Protein biosynthesis > aminoacyl-tRNA synthetase activities > arginine-tRNA ligase
Zea mays, MapMan bin assignment (PLAZA 5.0)

Identifier: 17.2.2
Parent bin: Protein biosynthesis > aminoacyl-tRNA synthetase activities

Genes assigned to this bin (2):
- LOC100273441 (arginyl-tRNA synthetase)
- LOC100281742 (arginyl-tRNA synthetase)
